A KEGG organism pathway
Organism: Bartonella taylorii (Prokaryotes > Bacteria > Alphaproteobacteria > Bartonella)
Projected from a reference pathway through KEGG orthologs, so not all of it need apply to this organism.

Reactions
- Propanoyl-CoA <=> Propionyladenylate. Propionyladenylate + CoA <=> AMP + Propanoyl-CoA (R00926, EC 6.2.1.1). Catalysed by acetyl-CoA synthetase: acs (LAJ60_05615).
- Propionyladenylate <=> Propanoate. ATP + Propanoate <=> Diphosphate + Propionyladenylate (R01354, EC 6.2.1.1). Catalysed by acetyl-CoA synthetase: acs.
- Enzyme N6-(dihydrolipoyl)lysine => Enzyme N6-(lipoyl)lysine. Enzyme N6-(dihydrolipoyl)lysine + NAD+ <=> Enzyme N6-(lipoyl)lysine + NADH + H+ (R07618, EC 1.8.1.4). Catalysed by dihydrolipoyl dehydrogenase: lpdA (LAJ60_00510), lpdA (LAJ60_06125).
- Acetyl-CoA => Malonyl-CoA. ATP + Acetyl-CoA + HCO3- <=> ADP + Orthophosphate + Malonyl-CoA (R00742, EC 6.4.1.2). Catalysed by acetyl-CoA carboxylase, biotin carboxylase subunit: accC (LAJ60_01540); acetyl-CoA carboxylase carboxyl transferase subunit alpha: LAJ60_06045; acetyl-CoA carboxylase carboxyl transferase subunit beta: accD (LAJ60_06380); acetyl-CoA carboxylase biotin carboxyl carrier protein: accB (LAJ60_01535).
- Succinate <=> Succinyl-CoA. ATP + Succinate + CoA <=> ADP + Orthophosphate + Succinyl-CoA (R00405, EC 6.2.1.5). Catalysed by succinyl-CoA synthetase alpha subunit: sucD (LAJ60_06140); succinyl-CoA synthetase beta subunit: sucC (LAJ60_06145).

This pathway is Propanoate metabolism - Bartonella taylorii.
KEGG pathway btay00640
Class: Metabolism > Carbohydrate metabolism
